Selenocysteinyl-tRNA(Sec) biosynthesis in Marinomonas fungiae

Class: Aminoacyl-tRNA biosynthesis. Proteins placed by automatic annotation (unreviewed entries).

Sub-pathway: L-seryl-tRNA(Sec) from L-serine and tRNA(Sec)
Step 1 of 1: serine--tRNA ligase (EC 6.1.1.11). Genes: serS (Ga0061065_101386, A0A0K6IHF2)
  tRNA(Ser) + L-serine + ATP = L-seryl-tRNA(Ser) + AMP + diphosphate + H(+) [RHEA:12292]
  tRNA(Sec) + L-serine + ATP = L-seryl-tRNA(Sec) + AMP + diphosphate + H(+) [RHEA:42580]
